One subsystem of 2792977.4 (emmamglass/bacterialvaginosis_interactions), a genome-scale metabolic model of Gardnerella piotii: 3 reactions and 2 genes.
The model file names no subsystems; reactions are grouped by the subsystem or pathway that their identifiers have in BiGG, VMH, KEGG or MetaCyc, so a group may be only a fragment of its pathway.
Gene identifiers with a prefix, such as gvh:HMPREF9231_0975, appear to be sequence matches in KEGG and can belong to other species.

- Phosphate + Acetyl-CoA <=> Acetylphosphate + CoA in the cytosol. Acetyl-Coa:Phosphate Acetyltransferase (EC 2.3.1.8), encoded by gvh:HMPREF9231_0975.
- ATP + Acetate <=> ADP + Acetylphosphate in the cytosol. Acetate Kinase (Ec:2.7.2.1) (EC 2.7.2.15), encoded by gvh:HMPREF9231_0976.
- Cysteamine + O2 <=> Hypotaurine + H+ in the cytosol. Cysteamine:oxygen oxidoreductase (EC 1.13.11.19), no gene assigned.

Subsystem: Taurine and hypotaurine metabolism